Organism: Methylocella silvestris BL2. Proteins placed by automatic annotation (unreviewed entries).

Sub-pathway: 7,8-diaminononanoate from 8-amino-7-oxononanoate (SAM route)
Step 1 of 1: adenosylmethionine--8-amino-7-oxononanoate transaminase (EC 2.6.1.62). Genes: bioA (Msil_2131, B8ERL8)
  (8S)-8-amino-7-oxononanoate + S-adenosyl-L-methionine = S-adenosyl-4-methylsulfanyl-2-oxobutanoate + (7R,8S)-7,8-diammoniononanoate [RHEA:16861]

Sub-pathway: biotin from 7,8-diaminononanoate
Step 1 of 2: dethiobiotin synthase (EC 6.3.3.3). Genes: bioD (Msil_2133, B8ERM0)
  (7R,8S)-7,8-diammoniononanoate + CO2 + ATP = (4R,5S)-dethiobiotin + ADP + phosphate + 3 H(+) [RHEA:15805]

Pathway: biotin biosynthesis (cofactor biosynthesis) in Methylocella silvestris BL2.
